Purine and Pyrimidine Biosynthesis in Mycoplasma felifaucium ATCC 43428
Subsystem of EMBL GEMs Mycoplasma felifaucium ATCC 43428, a genome-scale metabolic model of Mycoplasma felifaucium ATCC 43428. It holds 3 reactions and 2 genes.
The model file names no subsystems; reactions are grouped by the subsystem or pathway that their identifiers have in BiGG, VMH, KEGG or MetaCyc, so a group may be only a fragment of its pathway.

1. CTP synthase (glutamine), EC 6.3.4.2
   ATP + L-Glutamine + H2O + UTP -> ADP + CTP + L-Glutamate + 2 H+ + Phosphate  (cytosol)
   Genes: WP_036435991.1

2. Guanylate kinase  GMPdATP, EC 2.7.4.8
   DATP + GMP <-> DADP + GDP  (cytosol)
   Genes: WP_027334641.1

3. IMP dehydrogenase, EC 1.1.1.205
   H2O + IMP + NAD+ -> H+ + NADH + Xanthosine 5'-phosphate  (cytosol)

Genes: WP_036435991.1, WP_027334641.1